Organism: Fodinibius salipaludis. Proteins placed by automatic annotation (unreviewed entries).

Sub-pathway: L-glutamate from L-proline
Step 1 of 2: proline dehydrogenase (EC 1.5.5.2). Genes: CK503_03565 (A0A2A2GEJ6)
  L-proline + a quinone = (S)-1-pyrroline-5-carboxylate + a quinol + H(+) [RHEA:23784]
Step 2 of 2: L-glutamate gamma-semialdehyde dehydrogenase (EC 1.2.1.88). Genes: pruA (CK503_06900, A0A2A2GCA5)
  L-glutamate 5-semialdehyde + NAD(+) + H2O = L-glutamate + NADH + 2 H(+) [RHEA:30235]

Pathway: L-proline degradation into L-glutamate (amino-acid degradation) in Fodinibius salipaludis.
